A KEGG organism pathway
Organism: Flavobacterium galactosidilyticum (Prokaryotes > Bacteria > Bacteroidota > Flavobacterium)
Projected from a reference pathway through KEGG orthologs, so not all of it need apply to this organism.

[Reaction sequence 1 (genes listed for only part of it)]
1) GTP => 2,5-Diamino-6-(5-phospho-D-ribosylamino)pyrimidin-4(3H)-one. GTP + 4 H2O <=> Formate + 2,5-Diamino-6-(5-phospho-D-ribosylamino)pyrimidin-4(3H)-one + 2 Orthophosphate (R00425, EC 3.5.4.25). Catalysed by 3,4-dihydroxy 2-butanone 4-phosphate synthase / GTP cyclohydrolase II: ribB (LNP27_09610).
2) 2,5-Diamino-6-(5-phospho-D-ribosylamino)pyrimidin-4(3H)-one => 5-Amino-6-(5'-phosphoribosylamino)uracil. 2,5-Diamino-6-(5-phospho-D-ribosylamino)pyrimidin-4(3H)-one + H2O <=> 5-Amino-6-(5'-phosphoribosylamino)uracil + Ammonia (R03459, EC 3.5.4.26). Catalysed by diaminohydroxyphosphoribosylaminopyrimidine deaminase / 5-amino-6-(5-phosphoribosylamino)uracil reductase: ribD (LNP27_15195).
3) 5-Amino-6-(5'-phosphoribosylamino)uracil => 5-Amino-6-(5'-phospho-D-ribitylamino)uracil. 5-Amino-6-(5'-phospho-D-ribitylamino)uracil + NADP+ <=> 5-Amino-6-(5'-phosphoribosylamino)uracil + NADPH + H+ (R03458, EC 1.1.1.193). Catalysed by diaminohydroxyphosphoribosylaminopyrimidine deaminase / 5-amino-6-(5-phosphoribosylamino)uracil reductase: ribD.
4) 5-Amino-6-(5'-phospho-D-ribitylamino)uracil => 5-Amino-6-(1-D-ribitylamino)uracil. Reaction R07280. No gene is listed for this step.
5) New starting compound: D-Ribulose 5-phosphate => L-3,4-Dihydroxybutan-2-one 4-phosphate. D-Ribulose 5-phosphate <=> L-3,4-Dihydroxybutan-2-one 4-phosphate + Formate (R07281, EC 4.1.99.12). Catalysed by 3,4-dihydroxy 2-butanone 4-phosphate synthase / GTP cyclohydrolase II: ribB.
6) 5-Amino-6-(1-D-ribitylamino)uracil + L-3,4-Dihydroxybutan-2-one 4-phosphate => 6,7-Dimethyl-8-(D-ribityl)lumazine. 5-Amino-6-(1-D-ribitylamino)uracil + L-3,4-Dihydroxybutan-2-one 4-phosphate <=> 6,7-Dimethyl-8-(D-ribityl)lumazine + 2 H2O + Orthophosphate (R04457, EC 2.5.1.78). Catalysed by 6,7-dimethyl-8-ribityllumazine synthase: ribH (LNP27_14785).
7) 6,7-Dimethyl-8-(D-ribityl)lumazine => Riboflavin. 2 6,7-Dimethyl-8-(D-ribityl)lumazine <=> Riboflavin + 5-Amino-6-(1-D-ribitylamino)uracil (R00066, EC 2.5.1.9). Catalysed by riboflavin synthase: LNP27_05180.
8) Riboflavin => FMN. ATP + Riboflavin <=> ADP + FMN (R00549, EC 2.7.1.26). Catalysed by riboflavin kinase / FMN adenylyltransferase: LNP27_03250.
9) FMN => FAD. ATP + FMN <=> Diphosphate + FAD (R00161, EC 2.7.7.2). Catalysed by riboflavin kinase / FMN adenylyltransferase: LNP27_03250.

Name of this pathway: Riboflavin metabolism - Flavobacterium galactosidilyticum
KEGG pathway fgc00740
Class: Metabolism > Metabolism of cofactors and vitamins
